MapMan bin: Cell cycle organisation > DNA replication > initiation > MCM8-9 auxiliary complex > component MCM9
Species: Amborella trichopoda
Database: MapMan bin assignment (PLAZA 5.0)
Identifier: 13.2.2.2.2
Parent bin: Cell cycle organisation > DNA replication > initiation > MCM8-9 auxiliary complex

Genes assigned to this bin (1):
- ATR0684G185
